Organism: Populus trichocarpa
Source: MapMan bin assignment (PLAZA 5.0)

Genes assigned to this bin (4):
LOC18105025 LOC7476752 LOC7483783 LOC7486802

MapMan bin: Nucleotide metabolism > pyrimidines > phosphotransfers > uridylate kinase
Identifier: 6.2.3.1
Parent bin: Nucleotide metabolism > pyrimidines > phosphotransfers
